Pathway: Ribosome - Devosia algicola
KEGG pathway dag03010
Organism: Devosia algicola (Prokaryotes > Bacteria > Alphaproteobacteria > Devosia)
The steps and any description are KEGG's general ones. This genome's genes are matched to them by orthology.
Class: Genetic Information Processing > Translation

Genes:
  PSQ19_11135: 16S ribosomal RNA [K01977]
  PSQ19_12880: 16S ribosomal RNA [K01977]
  PSQ19_11120: 23S ribosomal RNA [K01980]
  PSQ19_12865: 23S ribosomal RNA [K01980]
  rrf (PSQ19_11115): 5S ribosomal RNA [K01985]
  rrf (PSQ19_12860): 5S ribosomal RNA [K01985]
  rpsA (PSQ19_14945): 30S ribosomal protein S1 [K02945]
  rpsC (PSQ19_02940): 30S ribosomal protein S3 [K02982]
  rpsE (PSQ19_02995): 30S ribosomal protein S5 [K02988]
  rpsG (PSQ19_02890): 30S ribosomal protein S7 [K02992]
  rpsH (PSQ19_02980): 30S ribosomal protein S8 [K02994]
  rpsJ (PSQ19_02905): 30S ribosomal protein S10 [K02946]
  rpsK (PSQ19_03025): 30S ribosomal protein S11 [K02948]
  rpsL (PSQ19_02885): 30S ribosomal protein S12 [K02950]
  rpsM (PSQ19_03020): 30S ribosomal protein S13 [K02952]
  rpsO (PSQ19_00070): 30S ribosomal protein S15 [K02956]
  rpsP (PSQ19_13490): 30S ribosomal protein S16 [K02959]
  rpsQ (PSQ19_02955): 30S ribosomal protein S17 [K02961]
  rpsR (PSQ19_05785): 30S ribosomal protein S18 [K02963]
  rpsS (PSQ19_02930): 30S ribosomal protein S19 [K02965]
  rpsT (PSQ19_15780): 30S ribosomal protein S20 [K02968]
  rpsU (PSQ19_09900): 30S ribosomal protein S21 [K02970]
  rplC (PSQ19_02910): 50S ribosomal protein L3 [K02906]
  rplD (PSQ19_02915): 50S ribosomal protein L4 [K02926]
  rplE (PSQ19_02970): 50S ribosomal protein L5 [K02931]
  rplJ (PSQ19_02860): 50S ribosomal protein L10 [K02864]
  rplK (PSQ19_02850): 50S ribosomal protein L11 [K02867]
  rplL (PSQ19_02865): 50S ribosomal protein L7/L12 [K02935]
  rplN (PSQ19_02960): 50S ribosomal protein L14 [K02874]
  rplO (PSQ19_03005): 50S ribosomal protein L15 [K02876]
  rplP (PSQ19_02945): 50S ribosomal protein L16 [K02878]
  rplQ (PSQ19_03035): 50S ribosomal protein L17 [K02879]
  rplR (PSQ19_02990): 50S ribosomal protein L18 [K02881]
  rplS (PSQ19_13510): 50S ribosomal protein L19 [K02884]
  rplT (PSQ19_15150): 50S ribosomal protein L20 [K02887]
  rplV (PSQ19_02935): 50S ribosomal protein L22 [K02890]
  PSQ19_02920: 50S ribosomal protein L23 [K02892]
  rplX (PSQ19_02965): 50S ribosomal protein L24 [K02895]
  PSQ19_08780: 50S ribosomal protein L25/general stress protein Ctc [K02897]
  rpmA (PSQ19_12185): 50S ribosomal protein L27 [K02899]
  rpmB (PSQ19_11365): 50S ribosomal protein L28 [K02902]
  rpmD (PSQ19_03000): 50S ribosomal protein L30 [K02907]
  rpmE (PSQ19_09850): 50S ribosomal protein L31 [K02909]
  rpmG (PSQ19_04570): 50S ribosomal protein L33 [K02913]
  rpmH (PSQ19_16460): 50S ribosomal protein L34 [K02914]
  rpmI (PSQ19_15145): 50S ribosomal protein L35 [K02916]
